Pathway: Quorum sensing - Kineobactrum salinum
KEGG pathway kim02024
Organism: Kineobactrum salinum (Prokaryotes > Bacteria > other Gammaproteobacteria > Kineobactrum)
Genes are placed on KEGG's reference pathway by orthology. The organism may not use every step.
Class: Cellular Processes > Cellular community - prokaryotes

[Interactions and regulation (reference wiring, genes placed by orthology)]
  G3T16_08155 [glrK]/G3T16_19230 [glrK]/G3T16_04000 [glrK] activates G3T16_08140 [glrR]/G3T16_19240 [glrR]/G3T16_03990 [glrR] by phosphorylation.
  crp group (crp, G3T16_17195 [crp], G3T16_02490 [crp], G3T16_02520 [crp]) induces expression of G3T16_16210 [zur].

[Genes]
  hfq (G3T16_12310): RNA chaperone Hfq [K03666]
  G3T16_11710: anthranilate synthase component I [K01657; EC 4.1.3.27]
  G3T16_11725: aminodeoxychorismate/anthranilate synthase component II [K01658; EC 4.1.3.27]
  G3T16_12805: glycosyltransferase family 2 protein [K12990; EC 2.4.1.-]
  G3T16_08425: 3-deoxy-7-phosphoheptulonate synthase [K01626; EC 2.5.1.54]
  G3T16_16335: 3-deoxy-7-phosphoheptulonate synthase [K01626; EC 2.5.1.54]
  G3T16_20625: 3-deoxy-7-phosphoheptulonate synthase [K01626; EC 2.5.1.54]
  G3T16_08155: HAMP domain-containing histidine kinase [K07711; EC 2.7.13.3]
  G3T16_19230: HAMP domain-containing histidine kinase [K07711; EC 2.7.13.3]
  G3T16_04000: HAMP domain-containing histidine kinase [K07711; EC 2.7.13.3]
  G3T16_08140: response regulator [K07715]
  G3T16_19240: response regulator [K07715]
  G3T16_03990: response regulator [K07715]
  G3T16_01710: flagellar transcriptional regulator FlhD [K02403]
  flhC (G3T16_01705): flagellar transcriptional regulator FlhC [K02402]
  G3T16_01480: response regulator transcription factor [K07667]
  G3T16_00810: AMP-binding protein [K01897; EC 6.2.1.3]
  crp (G3T16_11740): cAMP-activated global transcriptional regulator CRP [K10914]
  G3T16_17195: Crp/Fnr family transcriptional regulator [K10914]
  G3T16_02490: Crp/Fnr family transcriptional regulator [K10914]
  G3T16_02520: Crp/Fnr family transcriptional regulator [K10914]
  G3T16_16210: transcriptional repressor [K09823]
  ribA (G3T16_12765): GTP cyclohydrolase II [K01497; EC 3.5.4.25]
  ribD (G3T16_12725): bifunctional diaminohydroxyphosphoribosylaminopyrimidine deaminase/5-amino-6-(5-phosphoribosylamino)uracil reductase RibD [K11752; EC 3.5.4.26, 1.1.1.193]
  G3T16_09250: efflux transporter outer membrane subunit [K18139]
  G3T16_08410: S8 family serine peptidase [K14645; EC 3.4.21.-]
  secD (G3T16_02005): protein translocase subunit SecD [K12257]
  secE (G3T16_13050): preprotein translocase subunit SecE [K03073]
  secG (G3T16_05970): preprotein translocase subunit SecG [K03075]
  secY (G3T16_13230): preprotein translocase subunit SecY [K03076]
  yajC (G3T16_00240): preprotein translocase subunit YajC [K03210]
  secA (G3T16_15700): preprotein translocase subunit SecA [K03070; EC 7.4.2.8]
  secB (G3T16_10610): protein-export chaperone SecB [K03071]
